UDP-alpha-D-glucuronate biosynthesis in Solidesulfovibrio aerotolerans

Class: Nucleotide-sugar biosynthesis. Proteins placed by automatic annotation (unreviewed entries).

Sub-pathway: UDP-alpha-D-glucuronate from UDP-alpha-D-glucose
Step 1 of 1: UDP-glucose 6-dehydrogenase (EC 1.1.1.22). Genes: GTA51_12050 (A0A7C9IUR3)
  UDP-alpha-D-glucose + 2 NAD(+) + H2O = UDP-alpha-D-glucuronate + 2 NADH + 3 H(+) [RHEA:23596]
